A KEGG organism pathway
Organism: Stygiolobus caldivivus (Prokaryotes > Archaea > Thermoproteota > Stygiolobus)
Projected from a reference pathway through KEGG orthologs, so not all of it need apply to this organism.

## Genes
- KN1_05000: DNA primase [K02316; EC 2.7.7.101]
- KN1_09360: hypothetical protein [K03469; EC 3.1.26.4]
- KN1_03150: ribonuclease HII [K03470; EC 3.1.26.4]
- KN1_05010: DNA polymerase [K02319; EC 2.7.7.7]
- KN1_26190: DNA polymerase I [K02319; EC 2.7.7.7]
- KN1_27680: DNA polymerase II [K02319; EC 2.7.7.7]
- KN1_17910: minichromosome maintenance protein MCM [K10726; EC 5.6.2.3]
- KN1_15340: DNA primase [K02683; EC 2.7.7.102]
- KN1_26240: DNA primase large subunit [K18882]
- KN1_15350: DNA polymerase III sliding clamp [K04802]
- KN1_19850: DNA polymerase III sliding clamp [K04802]
- KN1_19760: DNA polymerase III sliding clamp [K04802]
- rfc (KN1_17980): ATPase AAA [K04801]
- KN1_17970: replication factor C large subunit [K04800]
- KN1_17770: flap endonuclease-1 [K04799; EC 3.1.-.-]
- KN1_16870: ATP-dependent DNA ligase [K10747; EC 6.5.1.1, 6.5.1.6, 6.5.1.7]

The pathway described above: DNA replication - Stygiolobus caldivivus
KEGG pathway csty03030
Class: Genetic Information Processing > Replication and repair

A complex network of interacting proteins and enzymes is required for DNA replication. Generally, DNA replication follows a multistep enzymatic pathway. At the DNA replication fork, a DNA helicase (DnaB or MCM complex) precedes the DNA synthetic machinery and unwinds the duplex parental DNA in cooperation with the SSB or RPA. On the leading strand, replication occurs continuously in a 5 to 3 direction, whereas on the lagging strand, DNA replication occurs discontinuously by synthesis and joining of short Okazaki fragments. In prokaryotes, the leading strand replication apparatus consists of a DNA polymerase (pol III core), a sliding clamp (beta), and a clamp loader (gamma delta complex). The DNA primase (DnaG) is needed to form RNA primers. Normally, during replication of the lagging-strand DNA template, an RNA primer is removed either by an RNase H or by the 5 to 3 exonuclease activity of DNA pol I, and the DNA ligase joins the Okazaki fragments. In eukaryotes, three DNA polymerases (alpha, delta, and epsilon) have been identified. DNA primase forms a permanent complex with DNA polymerase alpha. PCNA and RFC function as a clamp and a clamp loader. FEN 1 and RNase H1 remove the RNA from the Okazaki fragments and DNA ligase I joins the DNA.
